One subsystem of EMBL GEMs Chitinophaga terrae Kim and Jung 2007 DSM 23920, a genome-scale metabolic model of Chitinophaga terrae Kim and Jung 2007 DSM 23920: 4 reactions and 3 genes.
The model file names no subsystems; reactions are grouped by the subsystem or pathway that their identifiers have in BiGG, VMH, KEGG or MetaCyc, so a group may be only a fragment of its pathway.

- 4-Hydroxybenzoate + ATP + CoA => AMP + Diphosphate + 4 hydroxybenoyl CoA in the cytosol. 4-hydroxybenzoate--coenzyme A ligase (EC 6.2.1.27), no gene assigned.
- 6 H+ + 4 hydroxybenoyl CoA + Ferredoxin (reduced form 4:2) => H2O + Benzoyl-CoA + Ferredoxin (oxidized form 4:2) in the cytosol. 4-hydroxybenzoylCoA reducatse, encoded by WP_089761694.1 and WP_089761697.1 and WP_089761699.1.
- 4 H+ + Succinyl-CoA + Benzoate <=> Succinate + Benzoyl-CoA in the cytosol. Succinyl:benzoate CoA transferase, no gene assigned.
- Menaquinone 8 [cytosol] + 4-Hydroxy-benzyl alcohol [periplasm] => Menaquinol 8 [cytosol] + 4-Hydroxybenzaldehyde [periplasm]. P-cresol methylhydroxylase / 4-hydroxybenzyl alcohol dehydrogenase(membrane bound, enzyme), no gene assigned.

Subsystem: Aromatic Compound degradation